One subsystem of EMBL GEMs Niameybacter massiliensis Mt14, a genome-scale metabolic model of Niameybacter massiliensis Mt14: 9 reactions and 11 genes.
The model file names no subsystems; reactions are grouped by the subsystem or pathway that their identifiers have in BiGG, VMH, KEGG or MetaCyc, so a group may be only a fragment of its pathway.

reaction | equation | compartment | EC | gene rule | PMID
Alanyl aminopeptidase (cys-gly) | Cys-Gly + H2O -> L-Cysteine + Glycine | cytosol | 3.4.13.18 | WP_053983114.1 or WP_053984675.1 or WP_053985338.1 | -
Cysteine desulfurase | L-Cysteine -> L-Alanine + Sulfur | cytosol | - | WP_053984675.1 | -
Sulfate adenyltransferase | ATP + GTP + H2O + Sulfate -> Adenosine 5'-phosphosulfate + GDP + Phosphate + Diphosphate | cytosol | 2.7.7.4 | WP_053983226.1 | -
Adenylyl-sulfate kinase | Adenosine 5'-phosphosulfate + ATP -> ADP + H+ + 3'-Phosphoadenylyl sulfate | cytosol | 2.7.1.25 | WP_053982989.1 | -
Phosphoadenylyl-sulfate reductase (thioredoxin) | 3'-Phosphoadenylyl sulfate + Reduced thioredoxin -> 2 H+ + Adenosine 3',5'-bisphosphate + Sulfite + Oxidized thioredoxin | cytosol | 1.8.4.8 | WP_053982604.1 or WP_053983553.1 | -
3',5'-bisphosphate nucleotidase | H2O + Adenosine 3',5'-bisphosphate -> AMP + Phosphate | cytosol | 3.1.3.7 | - | -
Serine O-acetyltransferase | Acetyl-CoA + L-Serine <-> O-Acetyl-L-serine + Coenzyme A | cytosol | 2.3.1.30 | WP_082238859.1 | -
Cysteine synthase | O-Acetyl-L-serine + Hydrogen sulfide -> Acetate + L-Cysteine + H+ | cytosol | 2.5.1.65 | WP_053982692.1 or WP_053984823.1 | -
O-acetyl-L-serine sulfhydrylase | O-Acetyl-L-serine + Thiosulfate -> Acetate + S-Sulfo-L-cysteine | cytosol | 2.5.1.47 | WP_053983934.1 | -

Genes: WP_053982989.1, WP_053983114.1, WP_053984675.1, WP_053985338.1, WP_053982692.1, WP_053984823.1, WP_053982604.1, WP_053983553.1, WP_053983226.1, WP_082238859.1, WP_053983934.1

Subsystem: Cysteine Metabolism